7-cyano-7-deazaguanine biosynthesis in Symmachiella dynata

Class: Purine metabolism. Proteins placed by automatic annotation (unreviewed entries).

Member: 6-carboxytetrahydropterin synthase (EC 4.1.2.50). Genes: queD (Mal52_02230, A0A517ZH41), Mal52_56160 (A0A517ZX95)
  7,8-dihydroneopterin 3'-triphosphate + H2O = 6-carboxy-5,6,7,8-tetrahydropterin + triphosphate + acetaldehyde + 2 H(+) [RHEA:27966]
Member: 7-carboxy-7-deazaguanine synthase (EC 4.3.99.3). Genes: queE (Mal52_55920, A0A517ZX60)
  6-carboxy-5,6,7,8-tetrahydropterin + H(+) = 7-carboxy-7-carbaguanine + NH4(+) [RHEA:27974]
Member: 7-cyano-7-deazaguanine synthase (EC 6.3.4.20). Genes: queC_1 (Mal52_55930, A0A517ZXA0)
  7-carboxy-7-carbaguanine + NH4(+) + 2 ATP = 7-cyano-7-carbaguanine + 2 AMP + 2 diphosphate + 2 H(+) [RHEA:27982]
